Organism: Photorhabdus stackebrandtii. Proteins placed by automatic annotation (unreviewed entries).

Sub-pathway: IMP from 5-formamido-1-(5-phospho-D-ribosyl)imidazole-4-carboxamide
Step 1 of 1: IMP cyclohydrolase (EC 3.5.4.10); phosphoribosylaminoimidazolecarboxamide formyltransferase (EC 2.1.2.3). Genes: purH (C5470_16365, A0A7X5QPA5)
  IMP + H2O = 5-formamido-1-(5-phospho-D-ribosyl)imidazole-4-carboxamide [RHEA:18445]
  (6R)-10-formyltetrahydrofolate + 5-amino-1-(5-phospho-beta-D-ribosyl)imidazole-4-carboxamide = 5-formamido-1-(5-phospho-D-ribosyl)imidazole-4-carboxamide + (6S)-5,6,7,8-tetrahydrofolate [RHEA:22192]

Sub-pathway: N(1)-(5-phospho-D-ribosyl)glycinamide from 5-phospho-alpha-D-ribose 1-diphosphate
Step 1 of 2: amidophosphoribosyltransferase (EC 2.4.2.14). Genes: purF (C5470_15320, A0A7X5QNM6)
  5-phospho-beta-D-ribosylamine + L-glutamate + diphosphate = 5-phospho-alpha-D-ribose 1-diphosphate + L-glutamine + H2O [RHEA:14905]
Step 2 of 2: phosphoribosylamine--glycine ligase (EC 6.3.4.13). Genes: purD (C5470_16370, A0A7X5QP10)
  5-phospho-beta-D-ribosylamine + glycine + ATP = N(1)-(5-phospho-beta-D-ribosyl)glycinamide + ADP + phosphate + H(+) [RHEA:17453]

Sub-pathway: N(2)-formyl-N(1)-(5-phospho-D-ribosyl)glycinamide from N(1)-(5-phospho-D-ribosyl)glycinamide (10-formyl THF route)
Step 1 of 1: phosphoribosylglycinamide formyltransferase 1 (EC 2.1.2.2). Genes: purN (C5470_06180, A0A7X5QKM6)
  N(1)-(5-phospho-beta-D-ribosyl)glycinamide + (6R)-10-formyltetrahydrofolate = N(2)-formyl-N(1)-(5-phospho-beta-D-ribosyl)glycinamide + (6S)-5,6,7,8-tetrahydrofolate + H(+) [RHEA:15053]

Sub-pathway: 5-amino-1-(5-phospho-D-ribosyl)imidazole from N(2)-formyl-N(1)-(5-phospho-D-ribosyl)glycinamide
Step 1 of 2: phosphoribosylformylglycinamidine synthase (EC 6.3.5.3). Genes: purL (C5470_17375, A0A7X5QPB7)
  N(2)-formyl-N(1)-(5-phospho-beta-D-ribosyl)glycinamide + L-glutamine + ATP + H2O = 2-formamido-N(1)-(5-O-phospho-beta-D-ribosyl)acetamidine + L-glutamate + ADP + phosphate + H(+) [RHEA:17129]
Step 2 of 2: phosphoribosylformylglycinamidine cyclo-ligase (EC 6.3.3.1). Genes: purM (C5470_06175, A0A7X5TKE7)
  2-formamido-N(1)-(5-O-phospho-beta-D-ribosyl)acetamidine + ATP = 5-amino-1-(5-phospho-beta-D-ribosyl)imidazole + ADP + phosphate + H(+) [RHEA:23032]

Sub-pathway: 5-amino-1-(5-phospho-D-ribosyl)imidazole-4-carboxylate from 5-amino-1-(5-phospho-D-ribosyl)imidazole (N5-CAIR route)
Step 1 of 2: 5-(carboxyamino)imidazole ribonucleotide synthase (EC 6.3.4.18). Genes: purK (C5470_12580, A0A7X5TMM4)
  5-amino-1-(5-phospho-beta-D-ribosyl)imidazole + hydrogencarbonate + ATP = 5-carboxyamino-1-(5-phospho-D-ribosyl)imidazole + ADP + phosphate + 2 H(+) [RHEA:19317]
Step 2 of 2: 5-(carboxyamino)imidazole ribonucleotide mutase (EC 5.4.99.18). Genes: purE (C5470_12585, A0A7X5TLZ1)
  5-carboxyamino-1-(5-phospho-D-ribosyl)imidazole + H(+) = 5-amino-1-(5-phospho-D-ribosyl)imidazole-4-carboxylate [RHEA:13193]

Sub-pathway: 5-amino-1-(5-phospho-D-ribosyl)imidazole-4-carboxamide from 5-amino-1-(5-phospho-D-ribosyl)imidazole-4-carboxylate
Step 1 of 2: phosphoribosylaminoimidazolesuccinocarboxamide synthase (EC 6.3.2.6). Genes: purC (C5470_06085, A0A7X5TLI1)
  5-amino-1-(5-phospho-D-ribosyl)imidazole-4-carboxylate + L-aspartate + ATP = (2S)-2-[5-amino-1-(5-phospho-beta-D-ribosyl)imidazole-4-carboxamido]succinate + ADP + phosphate + 2 H(+) [RHEA:22628]
Step 2 of 2: adenylosuccinate lyase (EC 4.3.2.2). Genes: C5470_06355 (A0A7X5QKQ5)
  (2S)-2-[5-amino-1-(5-phospho-beta-D-ribosyl)imidazole-4-carboxamido]succinate = 5-amino-1-(5-phospho-beta-D-ribosyl)imidazole-4-carboxamide + fumarate [RHEA:23920]
  N(6)-(1,2-dicarboxyethyl)-AMP = fumarate + AMP [RHEA:16853]

Sub-pathway: formate from 10-formyl-5,6,7,8-tetrahydrofolate
Step 1 of 1: formyltetrahydrofolate deformylase (EC 3.5.1.10). Genes: purU (C5470_03760, A0A7X5QJJ1)
  (6R)-10-formyltetrahydrofolate + H2O = (6S)-5,6,7,8-tetrahydrofolate + formate + H(+) [RHEA:19833]

Pathway: IMP biosynthesis via de novo pathway (purine metabolism) in Photorhabdus stackebrandtii.
